# RNA processing > organelle machinery > ribonuclease activities

Organism: Oryza alta
Source: MapMan bin assignment (PLAZA 5.0)

RNA processing > organelle machinery > ribonuclease activities > polynucleotide phosphorylase (PNP) (5):
- GWHGAZTO019522
- GWHGAZTO019523
- GWHGAZTO042213
- GWHGAZTO071192
- GWHGAZTO089876

RNA processing > organelle machinery > ribonuclease activities > exoribonuclease (RNase R) (2):
GWHGAZTO005905, GWHGAZTO058217

RNA processing > organelle machinery > ribonuclease activities > endoribonuclease (RNase E) (2):
- GWHGAZTO094516
- GWHGAZTO047880

RNA processing > organelle machinery > ribonuclease activities > exo-/endoribonuclease (RNase J) (2):
GWHGAZTO018903 GWHGAZTO070517

RNA processing > organelle machinery > ribonuclease activities > endoribonuclease (CSP41) (5):
GWHGAZTO014559 GWHGAZTO042559 GWHGAZTO042560 GWHGAZTO066457 GWHGAZTO090264

RNA processing > organelle machinery > ribonuclease activities > exoribonuclease (ERIL) (2):
GWHGAZTO038769 GWHGAZTO087442

RNA processing > organelle machinery > ribonuclease activities > endoribonuclease (MNU) (3):
GWHGAZTO062776, GWHGAZTO010616, GWHGAZTO013834

RNA processing > organelle machinery > ribonuclease activities > endoribonuclease (RNC3/4) (2):
GWHGAZTO011076, GWHGAZTO063050

RNA processing > organelle machinery > ribonuclease activities > endoribonuclease (YbeY) (4):
GWHGAZTO004952, GWHGAZTO068997, GWHGAZTO057284, GWHGAZTO017276

Identifier: 16.11.1
Parent bin: RNA processing > organelle machinery
Child terms with annotated genes: RNA processing > organelle machinery > ribonuclease activities > polynucleotide phosphorylase (PNP) (5); RNA processing > organelle machinery > ribonuclease activities > exoribonuclease (RNase R) (2); RNA processing > organelle machinery > ribonuclease activities > endoribonuclease (RNase E) (2); RNA processing > organelle machinery > ribonuclease activities > exo-/endoribonuclease (RNase J) (2); RNA processing > organelle machinery > ribonuclease activities > endoribonuclease (CSP41) (5); RNA processing > organelle machinery > ribonuclease activities > exoribonuclease (ERIL) (2); RNA processing > organelle machinery > ribonuclease activities > endoribonuclease (MNU) (3); RNA processing > organelle machinery > ribonuclease activities > endoribonuclease (RNC3/4) (2); RNA processing > organelle machinery > ribonuclease activities > endoribonuclease (YbeY) (4)
